EIF5A hypusination in Guillardia theta CCMP2712

Class: Protein modification. Proteins placed by automatic annotation (unreviewed entries).

Member: deoxyhypusine monooxygenase (EC 1.14.99.29). Genes: GUITHDRAFT_150311 (L1JZY5)
  [eIF5A protein]-deoxyhypusine + AH2 + O2 = [eIF5A protein]-hypusine + A + H2O [RHEA:14101]
